Transport reactions in Physeter macrocephalus (part 9 of 19)
Subsystem of 9755 (GEMsforTrophicLevels), a genome-scale metabolic model of Physeter macrocephalus. It holds 4143 reactions and 602 genes.

- H+ [cytosol] + quinidine [extracellular] → H+ [extracellular] + quinidine [cytosol]. HMR_9585, encoded by SLC67A1.
- Mg2+ [extracellular] → Mg2+ [cytosol]. HMR_9586, encoded by SLC41A1 or SLC41A2.
- Cu2+ [extracellular] → Cu2+ [cytosol]. HMR_9587, encoded by SLC31A1.
- 1-acylglycerol-chylomicron pool [extracellular] → 1-acylglycerol-chylomicron pool [cytosol]. HMR_0004, no gene assigned.
- NEFA blood pool in → 0.0048 (10Z)-heptadecenoic acid + 0.0016 (11Z,14Z)-eicosadienoic acid + 0.0016 (11Z,14Z,17Z)-eicosatrienoic acid + 0.0001 (13Z)-eicosenoic acid + 0.0001 (13Z)-octadecenoic acid + 0.0001 (13Z,16Z)-docosadienoic acid + 0.0001 (4Z,7Z,10Z,13Z,16Z)-DPA + 0.0001 (6Z,9Z)-octadecadienoic acid + 0.0001 (6Z,9Z,12Z,15Z,18Z)-TPA + 0.0001 (6Z,9Z,12Z,15Z,18Z,21Z)-THA + 0.0001 (7Z)-octadecenoic acid + 0.0001 (7Z)-tetradecenoic acid + 0.0001 (9E)-tetradecenoic acid + 0.0001 (9Z,12Z,15Z,18Z)-TTA + 0.0001 (9Z,12Z,15Z,18Z,21Z)-TPA + 0.0001 10,13,16,19-docosatetraenoic acid + 0.0001 10,13,16-docosatriynoic acid + 0.0001 12,15,18,21-tetracosatetraenoic acid + 0.0001 13,16,19-docosatrienoic acid + 0.0001 7-palmitoleic acid + 0.0001 8,11-eicosadienoic acid + 0.0001 9-eicosenoic acid + 0.0001 9-heptadecylenic acid + 0.0017 adrenic acid + 0.0137 arachidonate + 0.0007 behenic acid + 0.0005 cerotic acid + 0.0001 cis-cetoleic acid + 0.0002 cis-erucic acid + 0.0001 cis-gondoic acid + 0.0001 cis-vaccenic acid + 0.0046 DHA + 0.0025 dihomo-gamma-linolenate + 0.0019 DPA + 0.0011 eicosanoate + 0.0001 elaidate + 0.002 EPA + 0.0048 gamma-linolenate + 0.0001 henicosanoic acid + 0.0034 lauric acid + 0.0012 lignocerate + 0.071 linoleate + 0.0005 linolenate + 0.0056 margaric acid + 0.0005 mead acid + 0.0283 myristic acid + 0.0003 nervonic acid + 0.0001 nonadecylic acid + 0.3746 oleate + 0.0001 omega-3-arachidonic acid + 0.2949 palmitate + 0.0686 palmitolate + 0.003 pentadecylic acid + 0.0001 physeteric acid + 0.1031 stearate + 0.0001 stearidonic acid + 0.0002 tricosanoic acid + 0.0001 tridecylic acid + 0.0001 ximenic acid in the extracellular. HMR 0015, no gene assigned.
- (10Z)-heptadecenoic acid [extracellular] → (10Z)-heptadecenoic acid [cytosol]. HMR 0240, encoded by FABP6 or SLC27A6 or LOC102974359 or LOC102973323 or FABP1 or FABP2 or LOC102974182 or FABP5 or FABP7 or SLC27A3 or FABP3 or SLC27A1 or LOC102983698.
- (10Z)-heptadecenoic acid [cytosol] + ATP [cytosol] + H2O [cytosol] → (10Z)-heptadecenoic acid [extracellular] + ADP [cytosol] + H+ [cytosol] + Pi [cytosol]. HMR 0243, encoded by ABCA1.
- (11Z,14Z)-eicosadienoic acid [extracellular] → (11Z,14Z)-eicosadienoic acid [cytosol]. HMR 0428, encoded by FABP6 or SLC27A6 or LOC102974359 or LOC102973323 or FABP1 or FABP2 or LOC102974182 or FABP5 or FABP7 or SLC27A3 or FABP3 or SLC27A1 or LOC102983698.
- (11Z,14Z)-eicosadienoic acid [cytosol] + ATP [cytosol] + H2O [cytosol] → (11Z,14Z)-eicosadienoic acid [extracellular] + ADP [cytosol] + H+ [cytosol] + Pi [cytosol]. HMR 0431, encoded by ABCA1.
- (11Z,14Z,17Z)-eicosatrienoic acid [extracellular] → (11Z,14Z,17Z)-eicosatrienoic acid [cytosol]. HMR 0380, encoded by FABP6 or SLC27A6 or LOC102974359 or LOC102973323 or FABP1 or FABP2 or LOC102974182 or FABP5 or FABP7 or SLC27A3 or FABP3 or SLC27A1 or LOC102983698.
- (11Z,14Z,17Z)-eicosatrienoic acid [cytosol] + ATP [cytosol] + H2O [cytosol] → (11Z,14Z,17Z)-eicosatrienoic acid [extracellular] + ADP [cytosol] + H+ [cytosol] + Pi [cytosol]. HMR 0383, encoded by ABCA1.
- (13Z)-eicosenoic acid [extracellular] → (13Z)-eicosenoic acid [cytosol]. HMR 0288, encoded by FABP6 or SLC27A6 or LOC102974359 or LOC102973323 or FABP1 or FABP2 or LOC102974182 or FABP5 or FABP7 or SLC27A3 or FABP3 or SLC27A1 or LOC102983698.
- (13Z)-eicosenoic acid [cytosol] + ATP [cytosol] + H2O [cytosol] → (13Z)-eicosenoic acid [extracellular] + ADP [cytosol] + H+ [cytosol] + Pi [cytosol]. HMR 0291, encoded by ABCA1.
- (13Z)-octadecenoic acid [extracellular] → (13Z)-octadecenoic acid [cytosol]. HMR 0254, encoded by FABP6 or SLC27A6 or LOC102974359 or LOC102973323 or FABP1 or FABP2 or LOC102974182 or FABP5 or FABP7 or SLC27A3 or FABP3 or SLC27A1 or LOC102983698.
- (13Z)-octadecenoic acid [cytosol] + ATP [cytosol] + H2O [cytosol] → (13Z)-octadecenoic acid [extracellular] + ADP [cytosol] + H+ [cytosol] + Pi [cytosol]. HMR 0257, encoded by ABCA1.
- (13Z,16Z)-docosadienoic acid [extracellular] → (13Z,16Z)-docosadienoic acid [cytosol]. HMR 0432, encoded by FABP6 or SLC27A6 or LOC102974359 or LOC102973323 or FABP1 or FABP2 or LOC102974182 or FABP5 or FABP7 or SLC27A3 or FABP3 or SLC27A1 or LOC102983698.
- (13Z,16Z)-docosadienoic acid [cytosol] + ATP [cytosol] + H2O [cytosol] → (13Z,16Z)-docosadienoic acid [extracellular] + ADP [cytosol] + H+ [cytosol] + Pi [cytosol]. HMR 0435, encoded by ABCA1.
- (4Z,7Z,10Z,13Z,16Z)-DPA [extracellular] → (4Z,7Z,10Z,13Z,16Z)-DPA [cytosol]. HMR_0424, encoded by FABP6 or SLC27A6 or LOC102974359 or LOC102973323 or FABP1 or FABP2 or LOC102974182 or FABP5 or FABP7 or SLC27A3 or FABP3 or SLC27A1 or LOC102983698.
- (4Z,7Z,10Z,13Z,16Z)-DPA [cytosol] + ATP [cytosol] + H2O [cytosol] → (4Z,7Z,10Z,13Z,16Z)-DPA [extracellular] + ADP [cytosol] + H+ [cytosol] + Pi [cytosol]. HMR 0427, encoded by ABCA1.
- (6Z,9Z)-octadecadienoic acid [extracellular] → (6Z,9Z)-octadecadienoic acid [cytosol]. HMR_0274, encoded by FABP6 or SLC27A6 or LOC102974359 or LOC102973323 or FABP1 or FABP2 or LOC102974182 or FABP5 or FABP7 or SLC27A3 or FABP3 or SLC27A1 or LOC102983698.
- (6Z,9Z)-octadecadienoic acid [cytosol] + ATP [cytosol] + H2O [cytosol] → (6Z,9Z)-octadecadienoic acid [extracellular] + ADP [cytosol] + H+ [cytosol] + Pi [cytosol]. HMR 0277, encoded by ABCA1.
- (6Z,9Z,12Z,15Z,18Z)-TPA [extracellular] → (6Z,9Z,12Z,15Z,18Z)-TPA [cytosol]. HMR_0420, encoded by FABP6 or SLC27A6 or LOC102974359 or LOC102973323 or FABP1 or FABP2 or LOC102974182 or FABP5 or FABP7 or SLC27A3 or FABP3 or SLC27A1 or LOC102983698.
- (6Z,9Z,12Z,15Z,18Z)-TPA [cytosol] + ATP [cytosol] + H2O [cytosol] → (6Z,9Z,12Z,15Z,18Z)-TPA [extracellular] + ADP [cytosol] + H+ [cytosol] + Pi [cytosol]. HMR 0423, encoded by ABCA1.
- (6Z,9Z,12Z,15Z,18Z,21Z)-THA [extracellular] → (6Z,9Z,12Z,15Z,18Z,21Z)-THA [cytosol]. HMR_0372, encoded by FABP6 or SLC27A6 or LOC102974359 or LOC102973323 or FABP1 or FABP2 or LOC102974182 or FABP5 or FABP7 or SLC27A3 or FABP3 or SLC27A1 or LOC102983698.
- (6Z,9Z,12Z,15Z,18Z,21Z)-THA [cytosol] + ATP [cytosol] + H2O [cytosol] → (6Z,9Z,12Z,15Z,18Z,21Z)-THA [extracellular] + ADP [cytosol] + H+ [cytosol] + Pi [cytosol]. HMR 0375, encoded by ABCA1.
- (7Z)-octadecenoic acid [extracellular] → (7Z)-octadecenoic acid [cytosol]. HMR 0270, encoded by FABP6 or SLC27A6 or LOC102974359 or LOC102973323 or FABP1 or FABP2 or LOC102974182 or FABP5 or FABP7 or SLC27A3 or FABP3 or SLC27A1 or LOC102983698.
- (7Z)-octadecenoic acid [cytosol] + ATP [cytosol] + H2O [cytosol] → (7Z)-octadecenoic acid [extracellular] + ADP [cytosol] + H+ [cytosol] + Pi [cytosol]. HMR 0273, encoded by ABCA1.
- (7Z)-tetradecenoic acid [extracellular] → (7Z)-tetradecenoic acid [cytosol]. HMR 0203, encoded by FABP6 or SLC27A6 or LOC102974359 or LOC102973323 or FABP1 or FABP2 or LOC102974182 or FABP5 or FABP7 or SLC27A3 or FABP3 or SLC27A1 or LOC102983698.
- (7Z)-tetradecenoic acid [cytosol] + ATP [cytosol] + H2O [cytosol] → (7Z)-tetradecenoic acid [extracellular] + ADP [cytosol] + H+ [cytosol] + Pi [cytosol]. HMR 0207, encoded by ABCA1.
- (9E)-tetradecenoic acid [extracellular] → (9E)-tetradecenoic acid [cytosol]. HMR_0199, encoded by FABP6 or SLC27A6 or LOC102974359 or LOC102973323 or FABP1 or FABP2 or LOC102974182 or FABP5 or FABP7 or SLC27A3 or FABP3 or SLC27A1 or LOC102983698.
- (9E)-tetradecenoic acid [cytosol] + ATP [cytosol] + H2O [cytosol] → (9E)-tetradecenoic acid [extracellular] + ADP [cytosol] + H+ [cytosol] + Pi [cytosol]. HMR_0202, encoded by ABCA1.
- (9Z,12Z,15Z,18Z)-TTA [extracellular] → (9Z,12Z,15Z,18Z)-TTA [cytosol]. HMR_0416, encoded by FABP6 or SLC27A6 or LOC102974359 or LOC102973323 or FABP1 or FABP2 or LOC102974182 or FABP5 or FABP7 or SLC27A3 or FABP3 or SLC27A1 or LOC102983698.
- (9Z,12Z,15Z,18Z)-TTA [cytosol] + ATP [cytosol] + H2O [cytosol] → (9Z,12Z,15Z,18Z)-TTA [extracellular] + ADP [cytosol] + H+ [cytosol] + Pi [cytosol]. HMR 0419, encoded by ABCA1.
- (9Z,12Z,15Z,18Z,21Z)-TPA [extracellular] → (9Z,12Z,15Z,18Z,21Z)-TPA [cytosol]. HMR_0368, encoded by FABP6 or SLC27A6 or LOC102974359 or LOC102973323 or FABP1 or FABP2 or LOC102974182 or FABP5 or FABP7 or SLC27A3 or FABP3 or SLC27A1 or LOC102983698.
- (9Z,12Z,15Z,18Z,21Z)-TPA [cytosol] + ATP [cytosol] + H2O [cytosol] → (9Z,12Z,15Z,18Z,21Z)-TPA [extracellular] + ADP [cytosol] + H+ [cytosol] + Pi [cytosol]. HMR 0371, encoded by ABCA1.
- 10,13,16,19-docosatetraenoic acid [extracellular] → 10,13,16,19-docosatetraenoic acid [cytosol]. HMR 0388, encoded by FABP6 or SLC27A6 or LOC102974359 or LOC102973323 or FABP1 or FABP2 or LOC102974182 or FABP5 or FABP7 or SLC27A3 or FABP3 or SLC27A1 or LOC102983698.
- 10,13,16,19-docosatetraenoic acid [cytosol] + ATP [cytosol] + H2O [cytosol] → 10,13,16,19-docosatetraenoic acid [extracellular] + ADP [cytosol] + H+ [cytosol] + Pi [cytosol]. HMR 0391, encoded by ABCA1.
- 10,13,16-docosatriynoic acid [extracellular] → 10,13,16-docosatriynoic acid [cytosol]. HMR 0436, encoded by FABP6 or SLC27A6 or LOC102974359 or LOC102973323 or FABP1 or FABP2 or LOC102974182 or FABP5 or FABP7 or SLC27A3 or FABP3 or SLC27A1 or LOC102983698.
- 10,13,16-docosatriynoic acid [cytosol] + ATP [cytosol] + H2O [cytosol] → 10,13,16-docosatriynoic acid [extracellular] + ADP [cytosol] + H+ [cytosol] + Pi [cytosol]. HMR 0439, encoded by ABCA1.
- 12,15,18,21-tetracosatetraenoic acid [extracellular] → 12,15,18,21-tetracosatetraenoic acid [cytosol]. HMR 0392, encoded by FABP6 or SLC27A6 or LOC102974359 or LOC102973323 or FABP1 or FABP2 or LOC102974182 or FABP5 or FABP7 or SLC27A3 or FABP3 or SLC27A1 or LOC102983698.
- 12,15,18,21-tetracosatetraenoic acid [cytosol] + ATP [cytosol] + H2O [cytosol] → 12,15,18,21-tetracosatetraenoic acid [extracellular] + ADP [cytosol] + H+ [cytosol] + Pi [cytosol]. HMR 0395, encoded by ABCA1.
- 13,16,19-docosatrienoic acid [extracellular] → 13,16,19-docosatrienoic acid [cytosol]. HMR 0384, encoded by FABP6 or SLC27A6 or LOC102974359 or LOC102973323 or FABP1 or FABP2 or LOC102974182 or FABP5 or FABP7 or SLC27A3 or FABP3 or SLC27A1 or LOC102983698.
- 13,16,19-docosatrienoic acid [cytosol] + ATP [cytosol] + H2O [cytosol] → 13,16,19-docosatrienoic acid [extracellular] + ADP [cytosol] + H+ [cytosol] + Pi [cytosol]. HMR 0387, encoded by ABCA1.
- 7-palmitoleic acid [extracellular] → 7-palmitoleic acid [cytosol]. HMR 0232, encoded by FABP6 or SLC27A6 or LOC102974359 or LOC102973323 or FABP1 or FABP2 or LOC102974182 or FABP5 or FABP7 or SLC27A3 or FABP3 or SLC27A1 or LOC102983698.
- 7-palmitoleic acid [cytosol] + ATP [cytosol] + H2O [cytosol] → 7-palmitoleic acid [extracellular] + ADP [cytosol] + H+ [cytosol] + Pi [cytosol]. HMR 0235, encoded by ABCA1.
- 8,11-eicosadienoic acid [extracellular] → 8,11-eicosadienoic acid [cytosol]. HMR 0300, encoded by FABP6 or SLC27A6 or LOC102974359 or LOC102973323 or FABP1 or FABP2 or LOC102974182 or FABP5 or FABP7 or SLC27A3 or FABP3 or SLC27A1 or LOC102983698.
- 8,11-eicosadienoic acid [cytosol] + ATP [cytosol] + H2O [cytosol] → 8,11-eicosadienoic acid [extracellular] + ADP [cytosol] + H+ [cytosol] + Pi [cytosol]. HMR 0303, encoded by ABCA1.
- 9-eicosenoic acid [extracellular] → 9-eicosenoic acid [cytosol]. HMR 0296, encoded by FABP6 or SLC27A6 or LOC102974359 or LOC102973323 or FABP1 or FABP2 or LOC102974182 or FABP5 or FABP7 or SLC27A3 or FABP3 or SLC27A1 or LOC102983698.
- 9-eicosenoic acid [cytosol] + ATP [cytosol] + H2O [cytosol] → 9-eicosenoic acid [extracellular] + ADP [cytosol] + H+ [cytosol] + Pi [cytosol]. HMR 0299, encoded by ABCA1.
- 9-heptadecylenic acid [extracellular] → 9-heptadecylenic acid [cytosol]. HMR 0244, encoded by FABP6 or SLC27A6 or LOC102974359 or LOC102973323 or FABP1 or FABP2 or LOC102974182 or FABP5 or FABP7 or SLC27A3 or FABP3 or SLC27A1 or LOC102983698.
- 9-heptadecylenic acid [cytosol] + ATP [cytosol] + H2O [cytosol] → 9-heptadecylenic acid [extracellular] + ADP [cytosol] + H+ [cytosol] + Pi [cytosol]. HMR 0247, encoded by ABCA1.
- adrenic acid [extracellular] → adrenic acid [cytosol]. HMR_0412, encoded by FABP6 or SLC27A6 or LOC102974359 or LOC102973323 or FABP1 or FABP2 or LOC102974182 or FABP5 or FABP7 or SLC27A3 or FABP3 or SLC27A1 or LOC102983698.
- adrenic acid [cytosol] + ATP [cytosol] + H2O [cytosol] → ADP [cytosol] + adrenic acid [extracellular] + H+ [cytosol] + Pi [cytosol]. HMR 0415, encoded by ABCA1.
- adrenic acid [extracellular] + Na+ [extracellular] → adrenic acid [cytosol] + Na+ [cytosol]. HMR_8944 (EC 6.2.1.-), encoded by SLC27A6 or SLC27A3 or SLC27A1 or LOC102983698.
- behenic acid [extracellular] → behenic acid [cytosol]. HMR_0312, encoded by FABP6 or SLC27A6 or LOC102974359 or LOC102973323 or FABP1 or FABP2 or LOC102974182 or FABP5 or FABP7 or SLC27A3 or FABP3 or SLC27A1 or LOC102983698.
- ATP [cytosol] + behenic acid [cytosol] + H2O [cytosol] → ADP [cytosol] + behenic acid [extracellular] + H+ [cytosol] + Pi [cytosol]. HMR 0317, encoded by ABCA1.
- cerotic acid [extracellular] → cerotic acid [cytosol]. HMR_0340, encoded by FABP6 or SLC27A6 or LOC102974359 or LOC102973323 or FABP1 or FABP2 or LOC102974182 or FABP5 or FABP7 or SLC27A3 or FABP3 or SLC27A1 or LOC102983698.
- ATP [cytosol] + cerotic acid [cytosol] + H2O [cytosol] → ADP [cytosol] + cerotic acid [extracellular] + H+ [cytosol] + Pi [cytosol]. HMR 0343, encoded by ABCA1.
- cis-cetoleic acid [extracellular] → cis-cetoleic acid [cytosol]. HMR 0322, encoded by FABP6 or SLC27A6 or LOC102974359 or LOC102973323 or FABP1 or FABP2 or LOC102974182 or FABP5 or FABP7 or SLC27A3 or FABP3 or SLC27A1 or LOC102983698.
- ATP [cytosol] + cis-cetoleic acid [cytosol] + H2O [cytosol] → ADP [cytosol] + cis-cetoleic acid [extracellular] + H+ [cytosol] + Pi [cytosol]. HMR 0325, encoded by ABCA1.
- cis-erucic acid [extracellular] → cis-erucic acid [cytosol]. HMR_0318, encoded by FABP6 or SLC27A6 or LOC102974359 or LOC102973323 or FABP1 or FABP2 or LOC102974182 or FABP5 or FABP7 or SLC27A3 or FABP3 or SLC27A1 or LOC102983698.
- ATP [cytosol] + cis-erucic acid [cytosol] + H2O [cytosol] → ADP [cytosol] + cis-erucic acid [extracellular] + H+ [cytosol] + Pi [cytosol]. HMR 0321, encoded by ABCA1.
- cis-gondoic acid [extracellular] → cis-gondoic acid [cytosol]. HMR 0292, encoded by FABP6 or SLC27A6 or LOC102974359 or LOC102973323 or FABP1 or FABP2 or LOC102974182 or FABP5 or FABP7 or SLC27A3 or FABP3 or SLC27A1 or LOC102983698.
- ATP [cytosol] + cis-gondoic acid [cytosol] + H2O [cytosol] → ADP [cytosol] + cis-gondoic acid [extracellular] + H+ [cytosol] + Pi [cytosol]. HMR_0295, encoded by ABCA1.
- ATP [cytosol] + cis-gondoic acid [extracellular] + H2O [cytosol] → ADP [cytosol] + cis-gondoic acid [cytosol] + H+ [cytosol] + Pi [cytosol]. Transport of 11-Cis-Eicosenoate, Active, encoded by SLC27A6 or SLC27A2 or ENSPCTG00005014298 or SLC27A5 or SLC27A3 or SLC27A1 or LOC102983698. PMID 16868315, 17901542, 17495600.
- cis-vaccenic acid [extracellular] → cis-vaccenic acid [cytosol]. HMR_0258, encoded by FABP6 or SLC27A6 or LOC102974359 or LOC102973323 or FABP1 or FABP2 or LOC102974182 or FABP5 or FABP7 or SLC27A3 or FABP3 or SLC27A1 or LOC102983698.
- ATP [cytosol] + cis-vaccenic acid [cytosol] + H2O [cytosol] → ADP [cytosol] + cis-vaccenic acid [extracellular] + H+ [cytosol] + Pi [cytosol]. HMR 0261, encoded by ABCA1.
- DHA [extracellular] → DHA [cytosol]. HMR_0376, encoded by FABP6 or SLC27A6 or LOC102974359 or LOC102973323 or FABP1 or FABP2 or LOC102974182 or FABP5 or FABP7 or SLC27A3 or FABP3 or SLC27A1 or LOC102983698.
- ATP [cytosol] + DHA [cytosol] + H2O [cytosol] → ADP [cytosol] + DHA [extracellular] + H+ [cytosol] + Pi [cytosol]. HMR_0379, encoded by ABCA1.
- DHA [extracellular] + Na+ [extracellular] → DHA [cytosol] + Na+ [cytosol]. HMR_8945 (EC 6.2.1.-), encoded by SLC27A6 or SLC27A3 or SLC27A1 or LOC102983698.
- DPA [extracellular] → DPA [cytosol]. HMR_0364, encoded by FABP6 or SLC27A6 or LOC102974359 or LOC102973323 or FABP1 or FABP2 or LOC102974182 or FABP5 or FABP7 or SLC27A3 or FABP3 or SLC27A1 or LOC102983698.
- ATP [cytosol] + DPA [cytosol] + H2O [cytosol] → ADP [cytosol] + DPA [extracellular] + H+ [cytosol] + Pi [cytosol]. HMR 0367, encoded by ABCA1.
- eicosanoate [extracellular] → eicosanoate [cytosol]. HMR_0282, encoded by FABP6 or SLC27A6 or LOC102974359 or LOC102973323 or FABP1 or FABP2 or LOC102974182 or FABP5 or FABP7 or SLC27A3 or FABP3 or SLC27A1 or LOC102983698.
- ATP [cytosol] + eicosanoate [cytosol] + H2O [cytosol] → ADP [cytosol] + eicosanoate [extracellular] + H+ [cytosol] + Pi [cytosol]. HMR 0287, encoded by ABCA1.
- eicosanoate [extracellular] + Na+ [extracellular] → eicosanoate [cytosol] + Na+ [cytosol]. HMR_8942 (EC 6.2.1.-), encoded by SLC27A6 or SLC27A3 or SLC27A1 or LOC102983698.
- ATP [cytosol] + CoA [cytosol] + eicosanoate [extracellular] → AMP [cytosol] + eicosanoyl-CoA [cytosol] + PPi [cytosol]. Uptake of Arachidate, no gene assigned. PMID 10518211, 20086080, 12856180.
- eicosanoyl-CoA [cytosol] ⇌ eicosanoyl-CoA [peroxisome]. Fatty Acid Intracellular Transport, no gene assigned.
- elaidate [extracellular] → elaidate [cytosol]. HMR_0266, encoded by FABP6 or SLC27A6 or LOC102974359 or LOC102973323 or FABP1 or FABP2 or LOC102974182 or FABP5 or FABP7 or SLC27A3 or FABP3 or SLC27A1 or LOC102983698. PMID 12856180, 12883891, 11023036, 1554704, 18021224, 4553030, 793184, 8725559, 8781017, 12739169.
- ATP [cytosol] + elaidate [cytosol] + H2O [cytosol] → ADP [cytosol] + elaidate [extracellular] + H+ [cytosol] + Pi [cytosol]. HMR_0269, encoded by ABCA1. PMID 16858612.
- EPA [extracellular] → EPA [cytosol]. HMR_0360, encoded by FABP6 or SLC27A6 or LOC102974359 or LOC102973323 or FABP1 or FABP2 or LOC102974182 or FABP5 or FABP7 or SLC27A3 or FABP3 or SLC27A1 or LOC102983698.
- ATP [cytosol] + EPA [cytosol] + H2O [cytosol] → ADP [cytosol] + EPA [extracellular] + H+ [cytosol] + Pi [cytosol]. HMR 0363, encoded by ABCA1.
- EPA [cytosol] ⇌ EPA [peroxisome]. HMR_2575, no gene assigned.
- EPA [cytosol] ⇌ EPA [nucleus]. HMR_2564, no gene assigned.
- EPA + H+ + NADPH + O2 → (18R)-HEPE + H2O + NADP+ in the cytosol. Prostaglandin-Endoperoxide Synthase (EC 1.14.99.1), encoded by PTGS2 or PTGS1.
- (18R)-HEPE [cytosol] + ATP [cytosol] + H2O [cytosol] → ADP [cytosol] + H+ [cytosol] + Pi [cytosol] + (18R)-HEPE [extracellular]. Transport (ATP-Dependent) into Extracellular Space (EC 3.6.3.44), encoded by LOC102975085 or ABCC1. PMID 18353444, 23945567.
- EPA [cytosol] ⇌ EPA [endoplasmic reticulum]. HMR 2569, no gene assigned.
- henicosanoic acid [extracellular] → henicosanoic acid [cytosol]. HMR 0308, encoded by FABP6 or SLC27A6 or LOC102974359 or LOC102973323 or FABP1 or FABP2 or LOC102974182 or FABP5 or FABP7 or SLC27A3 or FABP3 or SLC27A1 or LOC102983698.
- ATP [cytosol] + H2O [cytosol] + henicosanoic acid [cytosol] → ADP [cytosol] + H+ [cytosol] + henicosanoic acid [extracellular] + Pi [cytosol]. HMR 0311, encoded by ABCA1.
- lauric acid [extracellular] → lauric acid [cytosol]. HMR_0187, encoded by FABP6 or SLC27A6 or LOC102974359 or LOC102973323 or FABP1 or FABP2 or LOC102974182 or FABP5 or FABP7 or SLC27A3 or FABP3 or SLC27A1 or LOC102983698. PMID 12856180, 12883891, 11023036, 1554704, 18021224, 4553030, 793184, 8725559, 8781017, 12739169.
- ATP [cytosol] + H2O [cytosol] + lauric acid [cytosol] → ADP [cytosol] + H+ [cytosol] + lauric acid [extracellular] + Pi [cytosol]. HMR_0190, encoded by CA6 or CA5B or CA5A or CA8 or CA2 or CA3 or CA1 or CA13 or CA14 or LOC102980633 or CA12 or ENSPCTG00005017496 or ABCA1 or AP1G1 or CA9 or CA4 or CA7 or ENSPCTG00005022567. PMID 16858612.
- lignocerate [extracellular] → lignocerate [cytosol]. HMR_0330, encoded by FABP6 or SLC27A6 or LOC102974359 or LOC102973323 or FABP1 or FABP2 or LOC102974182 or FABP5 or FABP7 or SLC27A3 or FABP3 or SLC27A1 or LOC102983698. PMID 12856180, 12883891, 11023036, 1554704, 18021224, 4553030, 793184, 8725559, 8781017, 12739169.
- ATP [cytosol] + H2O [cytosol] + lignocerate [cytosol] → ADP [cytosol] + H+ [cytosol] + lignocerate [extracellular] + Pi [cytosol]. HMR_0335, encoded by ABCA1. PMID 16858612.
- lignocerate [extracellular] + Na+ [extracellular] → lignocerate [cytosol] + Na+ [cytosol]. HMR_8946 (EC 6.2.1.-), encoded by SLC27A6 or SLC27A3 or SLC27A1 or LOC102983698.
- ATP [cytosol] + CoA [cytosol] + lignocerate [extracellular] → AMP [cytosol] + PPi [cytosol] + tetracosanoyl-CoA [cytosol]. Lignocerate Transport by FATP, encoded by SLC27A2 or SLC27A1.
- tetracosanoyl-CoA [cytosol] ⇌ tetracosanoyl-CoA [peroxisome]. HMR_3019, encoded by ABCD1.
- ATP [cytosol] + H2O [cytosol] + tetracosanoyl-CoA [cytosol] → ADP [cytosol] + H+ [cytosol] + Pi [cytosol] + tetracosanoyl-CoA [peroxisome]. Transport of Lignocericyl Coenzyme A from Cytosol to Peroxisome., encoded by ABCD2 and ABCD1. PMID 17039367, 11248239, 18854420.
- linoleate [extracellular] → linoleate [cytosol]. HMR_0396, encoded by FABP6 or SLC27A6 or LOC102974359 or LOC102973323 or FABP1 or FABP2 or LOC102974182 or FABP5 or FABP7 or SLC27A3 or FABP3 or SLC27A1 or LOC102983698. PMID 12883891, 12856180, 11023036, 1554704, 18021224, 4553030, 793184, 8725559, 8781017, 12739169.
- ATP [cytosol] + H2O [cytosol] + linoleate [cytosol] → ADP [cytosol] + H+ [cytosol] + linoleate [extracellular] + Pi [cytosol]. HMR_0399, encoded by ABCA1. PMID 16858612.
- ATP [cytosol] + CoA [cytosol] + linoleate [extracellular] → AMP [cytosol] + linoleoyl-CoA [cytosol] + PPi [cytosol]. Uptake of Linoleic Acid, encoded by LOC102983698. PMID 10518211, 20086080, 12856180.
- ATP [cytosol] + H2O [cytosol] + linoleoyl-CoA [cytosol] → ADP [cytosol] + H+ [cytosol] + linoleoyl-CoA [peroxisome] + Pi [cytosol]. HMR_3013, encoded by DUSP9 or PNCK or SLC6A8 or BCAP31 or ABCD1 or PLXNB3 or SRPK3 or IDH3G or SSR4 or PDZD4 or L1CAM. PMID 18619829.
- linoleoyl-CoA [cytosol] ⇌ linoleoyl-CoA [endoplasmic reticulum]. Transport Reaction (EC 2.3.1.15), no gene assigned. PMID 17466261.
- margaric acid [extracellular] → margaric acid [cytosol]. HMR_0236, encoded by FABP6 or SLC27A6 or LOC102974359 or LOC102973323 or FABP1 or FABP2 or LOC102974182 or FABP5 or FABP7 or SLC27A3 or FABP3 or SLC27A1 or LOC102983698.
- ATP [cytosol] + H2O [cytosol] + margaric acid [cytosol] → ADP [cytosol] + H+ [cytosol] + margaric acid [extracellular] + Pi [cytosol]. HMR 0239, encoded by ABCA1.
- mead acid [extracellular] → mead acid [cytosol]. HMR 0304, encoded by FABP6 or SLC27A6 or LOC102974359 or LOC102973323 or FABP1 or FABP2 or LOC102974182 or FABP5 or FABP7 or SLC27A3 or FABP3 or SLC27A1 or LOC102983698.
- ATP [cytosol] + H2O [cytosol] + mead acid [cytosol] → ADP [cytosol] + H+ [cytosol] + mead acid [extracellular] + Pi [cytosol]. HMR 0307, encoded by ABCA1.
- myristic acid [extracellular] → myristic acid [cytosol]. HMR_0195, encoded by FABP6 or SLC27A6 or LOC102974359 or LOC102973323 or FABP1 or FABP2 or LOC102974182 or FABP5 or FABP7 or SLC27A3 or FABP3 or SLC27A1 or LOC102983698. PMID 12856180, 12883891, 11023036, 1554704, 18021224, 4553030, 793184, 8725559, 8781017, 12739169.
- ATP [cytosol] + H2O [cytosol] + myristic acid [cytosol] → ADP [cytosol] + H+ [cytosol] + myristic acid [extracellular] + Pi [cytosol]. HMR_0198, encoded by ABCA1. PMID 16858612.
- ATP [cytosol] + CoA [cytosol] + myristic acid [extracellular] → AMP [cytosol] + myristoyl-CoA [cytosol] + PPi [cytosol]. Uptake of Hexadecanoate, no gene assigned. PMID 10518211, 20086080, 12856180.
- SMCFA-blood-pool → 0.125 butyrate + 0.125 decanoic acid + 0.125 heptylic acid + 0.125 hexanoic acid + 0.125 nonanoic acid + 0.125 octanoic acid + 0.125 undecylic acid + 0.125 valeric acid in the extracellular. HMR 0017, no gene assigned.
- decanoic acid [extracellular] ⇌ decanoic acid [cytosol]. HMR_0179, encoded by FABP6 or SLC27A6 or LOC102974359 or LOC102973323 or FABP1 or FABP2 or LOC102974182 or FABP5 or FABP7 or SLC27A3 or FABP3 or SLC27A1 or LOC102983698. PMID 12856180, 12883891, 11023036, 1554704, 18021224, 4553030, 793184, 8725559, 8781017, 12739169.
- ATP [cytosol] + decanoic acid [cytosol] + H2O [cytosol] → ADP [cytosol] + decanoic acid [extracellular] + H+ [cytosol] + Pi [cytosol]. ATP-Binding Cassette (ABC) Tcdb:3.A.1.211.1 (EC 1.3.1.27), encoded by ABCA1. PMID 16858612.
- heptylic acid [extracellular] ⇌ heptylic acid [cytosol]. HMR 0170, encoded by FABP6 or SLC27A6 or LOC102974359 or LOC102973323 or FABP1 or FABP2 or LOC102974182 or FABP5 or FABP7 or SLC27A3 or FABP3 or SLC27A1 or LOC102983698.
- hexanoic acid [extracellular] ⇌ hexanoic acid [cytosol]. HMR 0167, encoded by FABP6 or SLC27A6 or LOC102974359 or LOC102973323 or FABP1 or FABP2 or LOC102974182 or FABP5 or FABP7 or SLC27A3 or FABP3 or SLC27A1 or LOC102983698.
- nonanoic acid [extracellular] ⇌ nonanoic acid [cytosol]. HMR 0176, encoded by FABP6 or SLC27A6 or LOC102974359 or LOC102973323 or FABP1 or FABP2 or LOC102974182 or FABP5 or FABP7 or SLC27A3 or FABP3 or SLC27A1 or LOC102983698.
- octanoic acid [extracellular] ⇌ octanoic acid [cytosol]. HMR_0173, encoded by FABP6 or SLC27A6 or LOC102974359 or LOC102973323 or FABP1 or FABP2 or LOC102974182 or FABP5 or FABP7 or SLC27A3 or FABP3 or SLC27A1 or LOC102983698.
- undecylic acid [extracellular] ⇌ undecylic acid [cytosol]. HMR 0183, encoded by FABP6 or SLC27A6 or LOC102974359 or LOC102973323 or FABP1 or FABP2 or LOC102974182 or FABP5 or FABP7 or SLC27A3 or FABP3 or SLC27A1 or LOC102983698.
- valeric acid [extracellular] ⇌ valeric acid [cytosol]. HMR 0164, encoded by FABP6 or SLC27A6 or LOC102974359 or LOC102973323 or FABP1 or FABP2 or LOC102974182 or FABP5 or FABP7 or SLC27A3 or FABP3 or SLC27A1 or LOC102983698.
- phytanic acid [extracellular] → phytanic acid [cytosol]. HMR_0440, no gene assigned.
- phytanic acid [cytosol] → phytanic acid [peroxisome]. HMR 3478, no gene assigned.
- ATP [cytosol] + bile-PC pool [cytosol] + H2O [cytosol] → ADP [cytosol] + bile-PC pool [extracellular] + H+ [cytosol] + Pi [cytosol]. HMR_0470, encoded by LOC102983763. PMID 12663868, 16622704, 17404808.
- glucosylceramide pool [cytosol] ⇌ glucosylceramide pool [extracellular]. HMR 0770, encoded by GLTP.
- ATP [Golgi apparatus] + glucosylceramide pool [extracellular] + H2O [Golgi apparatus] → ADP [Golgi apparatus] + glucosylceramide pool [Golgi apparatus] + H+ [Golgi apparatus] + Pi [Golgi apparatus]. Endocytosis of Glucosylceramide, no gene assigned.
- glucosylceramide pool [cytosol] ⇌ glucosylceramide pool [Golgi apparatus]. HMR_8146, encoded by CERT1.
- glucosylceramide pool [Golgi apparatus] → glucosylceramide pool [extracellular]. Vesicle Transport of Glucosylceramide from Golgi to Extracellular, no gene assigned.
- ATP [lysosome] + glucosylceramide pool [extracellular] + H2O [lysosome] → ADP [lysosome] + glucosylceramide pool [lysosome] + H+ [lysosome] + Pi [lysosome]. Endocytosis of Glucosylceramide, no gene assigned.
- glucosylceramide pool [cytosol] ⇌ glucosylceramide pool [lysosome]. HMR 0769, no gene assigned.
- sphingosine-1-phosphate [cytosol] ⇌ sphingosine-1-phosphate [extracellular]. HMR_0782, no gene assigned.
- D-lactate [extracellular] + H+ [extracellular] → D-lactate [cytosol] + H+ [cytosol]. HMR_3858, encoded by ENSPCTG00005001963 or SLC16A4 or SLC16A5 or SLC16A6 or SLC16A7 or SLC16A3 or SLC16A8.
- D-lactate [cytosol] + H+ [cytosol] ⇌ D-lactate [mitochondria] + H+ [mitochondria]. HMR_8513, encoded by ENSPCTG00005001963.
- O2- [cytosol] ⇌ O2- [extracellular]. HMR_3959, no gene assigned.
- ATP + H2O → ADP + H+ + Pi in the cytosol. HMR_3964, no gene assigned.
- pyridoxal [cytosol] ⇌ pyridoxal [extracellular]. HMR_4062, no gene assigned. PMID 14977409, 4469603.
- pyridoxal-phosphate [cytosol] ⇌ pyridoxal-phosphate [extracellular]. HMR_4063, no gene assigned. PMID 14977409.
- xanthurenate [cytosol] ⇌ xanthurenate [extracellular]. HMR_4249, no gene assigned. PMID 18124509, 6027578.
- methylimidazoleacetic acid [cytosol] ⇌ methylimidazoleacetic acid [extracellular]. HMR_4432, no gene assigned.
- adenine [cytosol] ⇌ adenine [extracellular]. HMR_4847, encoded by SLC29A2. PMID 12838422, 168203, 3728675, 8438778, 12006583, 14747464, 16595656, 17187757, 17279066, 6778226, 7479738, 7419607, 1260500.
- hypoxanthine [cytosol] ⇌ hypoxanthine [extracellular]. HMR_4848, encoded by SLC29A2. PMID 12838422, 168203, 3728675, 8438778, 12006583, 14747464, 16595656, 17187757, 17279066, 6778226, 7479738, 7419607, 1260500.
- NH3 [cytosol] ⇌ NH3 [extracellular]. HMR_4873, encoded by RHAG. PMID 3888072.
- uracil [cytosol] ⇌ uracil [extracellular]. HMR_4882, encoded by SLC29A2. PMID 12838422, 168203, 3728675, 8438778, 12006583, 14747464, 16595656, 17187757, 17279066, 6778226, 7479738, 7419607, 1260500.
- H2O [cytosol] ⇌ H2O [extracellular]. HMR_4885, encoded by AQP7 or AQP3 or AQP1 or AQP2 or AQP5 or AQP6 or AQP8 or AQP10 or SLC5A1 or AQP4. PMID 3888072, 4684694.
- O2 [cytosol] ⇌ O2 [extracellular]. HMR_4896, no gene assigned.
- 3 Na+ [extracellular] + Pi [extracellular] → 3 Na+ [cytosol] + Pi [cytosol]. HMR_4910, encoded by SLC34A1 or SLC17A3 or SLC17A1 or SLC17A4 or ENSPCTG00005010143 or SLC34A2. PMID 12750889, 12759754, 12806205, 12811560.
- 3 Na+ [extracellular] + 2 Pi [extracellular] → 3 Na+ [cytosol] + 2 Pi [cytosol]. HMR_4911, encoded by SLC20A1 or SLC20A2.
- 2 Na+ [extracellular] + Pi [extracellular] → 2 Na+ [cytosol] + Pi [cytosol]. HMR_4912, encoded by ENSPCTG00005007262 or SLC20A1 or SLC20A2.
- CO2 [cytosol] ⇌ CO2 [extracellular]. HMR_4919, no gene assigned. PMID 3888072, 911815.
- 3 Na+ [extracellular] + succinate [extracellular] → 3 Na+ [cytosol] + succinate [cytosol]. HMR_4938, encoded by SLC13A3. PMID 12739168, 12915942.
- 2 Na+ [extracellular] + succinate [extracellular] → 2 Na+ [cytosol] + succinate [cytosol]. HMR_4939, encoded by SLC13A2.
- UTP [cytosol] ⇌ UTP [extracellular]. HMR_4947, no gene assigned. PMID 179827, 9305892.
- acetaldehyde [cytosol] ⇌ acetaldehyde [extracellular]. HMR_4948, no gene assigned.
- urea [cytosol] ⇌ urea [extracellular]. HMR_4949, encoded by AQP9 or SLC14A2 or LOC102984975. PMID 10505683, 10747366, 11546670, 12571750, 12856182, 8514890, 9124577.
- H2O [cytosol] + urea [cytosol] ⇌ H2O [extracellular] + urea [extracellular]. HMR_8861, encoded by SLC14A2 or LOC102984975.
- nicotinamide [cytosol] ⇌ nicotinamide [extracellular]. HMR_4969, no gene assigned. PMID 17928533.
- thymine [cytosol] ⇌ thymine [extracellular]. HMR_4980, encoded by SLC29A2. PMID 12838422, 168203, 3728675, 8438778, 12006583, 14747464, 16595656, 17187757, 17279066, 6778226, 7479738, 7419607, 1260500.
- guanine [cytosol] ⇌ guanine [extracellular]. HMR_4985, encoded by SLC29A2. PMID 12838422, 168203, 3728675, 8438778, 12006583, 14747464, 16595656, 17187757, 17279066, 6778226, 7479738, 7419607, 1260500.
- H2S [cytosol] ⇌ H2S [extracellular]. HMR_4990, no gene assigned.
- pyridoxine [cytosol] ⇌ pyridoxine [extracellular]. HMR_4993, no gene assigned. PMID 14977409.
- spermidine [cytosol] ⇌ spermidine [extracellular]. HMR_4994, encoded by ENSPCTG00005003152. PMID 1526979.
- glucosamine [extracellular] → glucosamine [cytosol]. HMR_4996, encoded by SLC2A2 or SLC2A4 or SLC2A1. PMID 12750891.
- ethanol [cytosol] ⇌ ethanol [extracellular]. HMR_5000, no gene assigned.
- ribitol [cytosol] ⇌ ribitol [extracellular]. HMR_5002, no gene assigned. PMID 15234337.
- bilirubin [extracellular] + Na+ [extracellular] → bilirubin [cytosol] + Na+ [cytosol]. HMR_5005, encoded by LOC102981060. PMID 11023036, 1554704, 18021224, 4553030, 8725559.
- NO [cytosol] ⇌ NO [extracellular]. HMR_5009, no gene assigned.
- pyridoxamine [cytosol] ⇌ pyridoxamine [extracellular]. HMR_5010, no gene assigned. PMID 14977409.
- methylglyoxal [cytosol] ⇌ methylglyoxal [extracellular]. HMR_5011, no gene assigned.
- D-3-amino-isobutanoate [cytosol] → D-3-amino-isobutanoate [extracellular]. HMR_5020, no gene assigned.
- NH4+ [cytosol] ⇌ NH4+ [extracellular]. HMR_5023, encoded by RHAG.
- albumin [cytosol] ⇌ albumin [extracellular]. HMR_5198, no gene assigned. PMID 15843442, 2396980, 3578517, 9160046.
- albumin [extracellular] → albumin [lysosome]. HMR_5197, no gene assigned. PMID 15843442, 2396980, 3578517, 9160046.
- antichymotrypsin [cytosol] ⇌ antichymotrypsin [extracellular]. HMR_5200, no gene assigned.
- antichymotrypsin [extracellular] → antichymotrypsin [lysosome]. HMR_5199, no gene assigned.
- antitrypsin [cytosol] ⇌ antitrypsin [extracellular]. HMR_5202, no gene assigned. PMID 12023832, 15843442, 2396980, 3578517, 7544533, 9160046.
- antitrypsin [extracellular] → antitrypsin [lysosome]. HMR_5201, no gene assigned. PMID 12023832, 15843442, 2396980, 3578517, 7544533, 9160046.
- apoA1 [cytosol] ⇌ apoA1 [extracellular]. HMR_5206, no gene assigned. PMID 15976321, 16680030.
- apoA1 [extracellular] → apoA1 [lysosome]. HMR_5204, no gene assigned. PMID 12006608.
- fibrinogen [cytosol] ⇌ fibrinogen [extracellular]. HMR_5213, no gene assigned. PMID 10766195, 11460506, 18676163, 2695254.
- fibrinogen [extracellular] → fibrinogen [lysosome]. HMR_5212, no gene assigned. PMID 10766195, 11460506, 18676163, 2695254.
- haptoglobin [cytosol] ⇌ haptoglobin [extracellular]. HMR_5215, no gene assigned.
- haptoglobin [extracellular] → haptoglobin [lysosome]. HMR_5214, no gene assigned.
- plasminogen [cytosol] ⇌ plasminogen [extracellular]. HMR_5216, no gene assigned.
- plasminogen [extracellular] → plasminogen [lysosome]. HMR_5217, no gene assigned.
- prothrombin [cytosol] ⇌ prothrombin [extracellular]. HMR_5219, no gene assigned.
- prothrombin [extracellular] → prothrombin [lysosome]. HMR_5218, no gene assigned.
- [apotransferin] [cytosol] ⇌ [apotransferin] [extracellular]. HMR_5221, no gene assigned.
- [apotransferin] [extracellular] → [apotransferin] [lysosome]. HMR_5220, no gene assigned.
- LPL [cytosol] ⇌ LPL [extracellular]. HMR_5231, no gene assigned.
- HDL remnant [extracellular] → HDL remnant [lysosome]. HMR_5232, no gene assigned.
- HDL [endoplasmic reticulum] → HDL [extracellular]. HMR_5236, no gene assigned.
- LDL remnant [extracellular] → LDL remnant [lysosome]. HMR_5237, no gene assigned.
- LDL [endoplasmic reticulum] → LDL [extracellular]. HMR_5240, no gene assigned.
- chylomicron remnant [extracellular] → chylomicron remnant [lysosome]. HMR_5246, encoded by LDLR.
- ATP [cytosol] + H2O [cytosol] + K+ [extracellular] + Na+ [cytosol] → ADP [cytosol] + H+ [cytosol] + K+ [cytosol] + Na+ [extracellular] + Pi [cytosol]. HMR_5295 (EC 3.6.3.9), encoded by (FXYD2 and ATP1A1 and ATP1B4) or (ATP1B3 and FXYD2 and ATP1A1) or (LOC102981487 and FXYD2 and ATP1B4) or (LOC102981487 and ATP1B1 and FXYD2) or ((LOC102982135 or ENSPCTG00005013997) and ATP1B2 and FXYD2) or ((LOC102982135 or ENSPCTG00005013997) and ATP1B3 and FXYD2) or ((LOC102982135 or ENSPCTG00005013997) and FXYD2 and ATP1B4) or (LOC102981487 and ATP1B2 and FXYD2) or ((LOC102982135 or ENSPCTG00005013997) and ATP1B1 and FXYD2) or (ATP1B3 and LOC102981487 and FXYD2) or (FXYD2 and ATP1B4 and ATP1A3) or (ATP1B1 and FXYD2 and ATP1A3) or (ATP1B2 and FXYD2 and ATP1A3) or (ATP1B3 and FXYD2 and ATP1A3) or (ATP1B1 and FXYD2 and ATP1A1) or (ATP1B2 and FXYD2 and ATP1A1). PMID 2835623, 6258180.
- methanol [cytosol] ⇌ methanol [extracellular]. HMR_5296, no gene assigned.
- ATP [cytosol] ⇌ ATP [extracellular]. HMR_5303, no gene assigned. PMID 10913128, 11147574, 11557556, 12269403, 14613890, 15210701, 15958381, 17124168, 179827, 18697206, 3031070, 3244197, 9305892.
- H+ [extracellular] + Pi [extracellular] → H+ [cytosol] + Pi [cytosol]. HMR_5413, encoded by SLC20A1 or SLC20A2.
- ATP [cytosol] + H2O [cytosol] + 2 K+ [extracellular] + 3 Na+ [cytosol] → ADP [cytosol] + H+ [cytosol] + 2 K+ [cytosol] + 3 Na+ [extracellular] + Pi [cytosol]. HMR_5429, encoded by (FXYD2 and ATP1A1 and ATP1B4) or (ATP1B3 and FXYD2 and ATP1A1) or (LOC102981487 and FXYD2 and ATP1B4) or (LOC102981487 and ATP1B1 and FXYD2) or ((LOC102982135 or ENSPCTG00005013997) and ATP1B2 and FXYD2) or ((LOC102982135 or ENSPCTG00005013997) and ATP1B3 and FXYD2) or ((LOC102982135 or ENSPCTG00005013997) and FXYD2 and ATP1B4) or (LOC102981487 and ATP1B2 and FXYD2) or ((LOC102982135 or ENSPCTG00005013997) and ATP1B1 and FXYD2) or (ATP1B3 and LOC102981487 and FXYD2) or (FXYD2 and ATP1B4 and ATP1A3) or (ATP1B1 and FXYD2 and ATP1A3) or (ATP1B2 and FXYD2 and ATP1A3) or (ATP1B3 and FXYD2 and ATP1A3) or (ATP1B1 and FXYD2 and ATP1A1) or (ATP1B2 and FXYD2 and ATP1A1).
- H+ [cytosol] + Na+ [extracellular] → H+ [extracellular] + Na+ [cytosol]. HMR_5430, encoded by SLC9A9 or SLC9A3 or SLC9A5 or SLC9A4 or SLC9A2 or SLC9A1.
- K+ [cytosol] → K+ [extracellular]. HMR_5433, encoded by (ABCC8 and KCNJ8) or (KCNJ8 and ABCC9) or (KCNJ11 and ABCC8) or (KCNJ11 and ABCC9).
- 2 Na+ [extracellular] + taurolithocholate [extracellular] → 2 Na+ [cytosol] + taurolithocholate [cytosol]. HMR_5435, encoded by SLC10A1 or SLC10A2. PMID 11076396, 11819755, 17404808, 6384004.
- taurolithocholate [cytosol] ⇌ taurolithocholate [peroxisome]. Transprot of Taurolithocholate, Peroxisomal, no gene assigned.
- glycolithocholate [extracellular] + 2 Na+ [extracellular] → glycolithocholate [cytosol] + 2 Na+ [cytosol]. HMR_5436, encoded by SLC10A1 or SLC10A2. PMID 11076396, 11819755, 17404808, 6384004.
- 2 Na+ [extracellular] + tauroursodeoxycholate [extracellular] → 2 Na+ [cytosol] + tauroursodeoxycholate [cytosol]. HMR_5437, encoded by SLC10A1 or SLC10A2. PMID 11076396, 11819755, 17404808, 6384004.